# Thiamine metabolism - Nostocales cyanobacterium HT-58-2
KEGG pathway ncn00730
Organism: Nostocales cyanobacterium HT-58-2 (Prokaryotes > Bacteria > Cyanobacteriota > unclassified Nostocales)
The steps and any description are KEGG's general ones. This genome's genes are matched to them by orthology.
Class: Metabolism > Metabolism of cofactors and vitamins

Thiamine biosynthesis, prokaryotes, AIR (+ DXP/tyrosine) => TMP/TPP (module M00127, partly present)
(1) Sulfur-carrier protein => Adenylyl-[sulfur-carrier protein]. Reaction R07459. No gene is listed for this step.
(2) Adenylyl-[sulfur-carrier protein] => Thiocarboxy-[sulfur-carrier protein]. Reaction R07461. No gene is listed for this step.
(3) New starting compound: L-Tyrosine => Iminoglycine. Reaction R10246. No gene is listed for this step.
(4) 1-Deoxy-D-xylulose 5-phosphate + Iminoglycine + Thiocarboxy-[sulfur-carrier protein] => 2-[(2R,5Z)-2-Carboxy-4-methylthiazol-5(2H)-ylidene]ethyl phosphate. 1-Deoxy-D-xylulose 5-phosphate + Iminoglycine + Thiocarboxy-[sulfur-carrier protein] <=> 2-[(2R,5Z)-2-Carboxy-4-methylthiazol-5(2H)-ylidene]ethyl phosphate + Sulfur-carrier protein + 2 H2O (R10247, EC 2.8.1.10). Catalysed by thiazole synthase: BZZ01_13990.
(5) 2-[(2R,5Z)-2-Carboxy-4-methylthiazol-5(2H)-ylidene]ethyl phosphate => 2-(2-Carboxy-4-methylthiazol-5-yl)ethyl phosphate. Reaction R09977. No gene is listed for this step.
(6) New starting compound: Aminoimidazole ribotide => 4-Amino-2-methyl-5-(phosphooxymethyl)pyrimidine. Aminoimidazole ribotide + S-Adenosyl-L-methionine <=> 4-Amino-2-methyl-5-(phosphooxymethyl)pyrimidine + 5'-Deoxyadenosine + L-Methionine + Formate + CO (R03472, EC 4.1.99.17). Catalysed by phosphomethylpyrimidine synthase: BZZ01_06060.
(7) 4-Amino-2-methyl-5-(phosphooxymethyl)pyrimidine => 4-Amino-5-hydroxymethyl-2-methylpyrimidine diphosphate. ATP + 4-Amino-2-methyl-5-(phosphooxymethyl)pyrimidine <=> ADP + 4-Amino-5-hydroxymethyl-2-methylpyrimidine diphosphate (R04509, EC 2.7.4.7). Catalysed by hydroxymethylpyrimidine/phosphomethylpyrimidine kinase: BZZ01_08450.
(8) 4-Amino-5-hydroxymethyl-2-methylpyrimidine diphosphate + 2-(2-Carboxy-4-methylthiazol-5-yl)ethyl phosphate => Thiamin monophosphate. 4-Amino-5-hydroxymethyl-2-methylpyrimidine diphosphate + 2-(2-Carboxy-4-methylthiazol-5-yl)ethyl phosphate <=> Thiamin monophosphate + Diphosphate + CO2 (R10712, EC 2.5.1.3). Catalysed by thiamine-phosphate pyrophosphorylase: BZZ01_21610.
(9) Thiamin monophosphate => Thiamin diphosphate. ATP + Thiamin monophosphate <=> ADP + Thiamin diphosphate (R00617, EC 2.7.4.16). Catalysed by thiamine-monophosphate kinase: BZZ01_26195.

Thiamine salvage pathway, HMP/HET => TMP (module M00899, partly present)
(1) 5-(2-Hydroxyethyl)-4-methylthiazole => 4-Methyl-5-(2-phosphooxyethyl)thiazole. Reaction R04448. No gene is listed for this step.
(2) New starting compound: 4-Amino-5-hydroxymethyl-2-methylpyrimidine => 4-Amino-2-methyl-5-(phosphooxymethyl)pyrimidine. ATP + 4-Amino-5-hydroxymethyl-2-methylpyrimidine <=> ADP + 4-Amino-2-methyl-5-(phosphooxymethyl)pyrimidine (R03471, EC 2.7.1.49). Catalysed by hydroxymethylpyrimidine/phosphomethylpyrimidine kinase: BZZ01_08450.
(3) 4-Amino-2-methyl-5-(phosphooxymethyl)pyrimidine => 4-Amino-5-hydroxymethyl-2-methylpyrimidine diphosphate. Reaction R04509 (BZZ01_08450), as in step 7 of module M00127.
(4) 4-Amino-5-hydroxymethyl-2-methylpyrimidine diphosphate + 4-Methyl-5-(2-phosphooxyethyl)thiazole => Thiamin monophosphate. 4-Amino-5-hydroxymethyl-2-methylpyrimidine diphosphate + 4-Methyl-5-(2-phosphooxyethyl)thiazole <=> Diphosphate + Thiamin monophosphate (R03223, EC 2.5.1.3). Catalysed by thiamine-phosphate pyrophosphorylase: BZZ01_21610.

Further reactions
* Thiamin monophosphate => Thiamine. Thiamin monophosphate + H2O <=> Thiamine + Orthophosphate (R02135, EC 3.1.3.1). Catalysed by alkaline phosphatase: BZZ01_13405.
* Thiamin diphosphate => Thiamin triphosphate. Thiamin diphosphate + ADP <=> Thiamin triphosphate + AMP (R11319, EC 2.7.4.3). Catalysed by adenylate kinase: BZZ01_18765, BZZ01_30460.
* Thiamine => 4-Amino-5-hydroxymethyl-2-methylpyrimidine + 5-(2-Hydroxyethyl)-4-methylthiazole. Thiamine + H2O <=> 4-Amino-5-hydroxymethyl-2-methylpyrimidine + 5-(2-Hydroxyethyl)-4-methylthiazole + H+ (R02133, EC 3.5.99.2). Catalysed by thiaminase (transcriptional activator TenA): BZZ01_21970.
* 4-Amino-5-aminomethyl-2-methylpyrimidine => 4-Amino-5-hydroxymethyl-2-methylpyrimidine. 4-Amino-5-aminomethyl-2-methylpyrimidine + H2O <=> 4-Amino-5-hydroxymethyl-2-methylpyrimidine + Ammonia (R09993, EC 3.5.99.2). Catalysed by thiaminase (transcriptional activator TenA): BZZ01_21970.
* D-Glyceraldehyde 3-phosphate + Pyruvate => 1-Deoxy-D-xylulose 5-phosphate. Pyruvate + D-Glyceraldehyde 3-phosphate <=> 1-Deoxy-D-xylulose 5-phosphate + CO2 (R05636, EC 2.2.1.7). Catalysed by 1-deoxy-D-xylulose-5-phosphate synthase: BZZ01_00190, BZZ01_23155.
* [Enzyme]-cysteine + L-Cysteine => [Enzyme]-S-sulfanylcysteine. [Enzyme]-cysteine + L-Cysteine <=> [Enzyme]-S-sulfanylcysteine + L-Alanine (R07460, EC 2.8.1.7). Catalysed by cysteine desulfurase: BZZ01_18365, BZZ01_20265, BZZ01_25850.

Other genes on the map
* BZZ01_27750: ribosome small subunit-dependent GTPase
